Cornified envelope formation - Flammeovirgaceae bacterium
KEGG pathway fbt04382
Organism: Flammeovirgaceae bacterium (Prokaryotes > Bacteria > Bacteroidota > unclassified Flammeovirgaceae)
The steps and any description are KEGG's general ones. This genome's genes are matched to them by orthology.
Class: Organismal Systems > Development and regeneration

Genes
D770_25550: O-glycosyl hydrolase [K01201; EC 3.2.1.45]
D770_05550: histidine ammonia-lyase [K01745; EC 4.3.1.3]
